Pathway: Biotin metabolism - Komagataeibacter medellinensis
KEGG pathway gxy00780
Organism: Komagataeibacter medellinensis (Prokaryotes > Bacteria > Alphaproteobacteria > Komagataeibacter)
Projected from a reference pathway through KEGG orthologs, so not all of it need apply to this organism.
Class: Metabolism > Metabolism of cofactors and vitamins

## Pimeloyl-ACP biosynthesis, BioC-BioH pathway, malonyl-ACP => pimeloyl-ACP (module M00572, complete in this genome)
Step 1: Malonyl-[acyl-carrier protein] => Malonyl-[acp] methyl ester. S-Adenosyl-L-methionine + Malonyl-[acyl-carrier protein] <=> S-Adenosyl-L-homocysteine + Malonyl-[acp] methyl ester (R09543, EC 2.1.1.197). Catalysed by malonyl-CoA O-methyltransferase: GLX_05870.
Step 2: Malonyl-[acp] methyl ester => 3-Ketoglutaryl-[acp] methyl ester. Malonyl-[acp] methyl ester + Malonyl-[acyl-carrier protein] <=> 3-Ketoglutaryl-[acp] methyl ester + CO2 + Acyl-carrier protein (R10115, EC 2.3.1.179). Catalysed by 3-oxoacyl-[acyl-carrier-protein] synthase II: GLX_00420.
Step 3: 3-Ketoglutaryl-[acp] methyl ester => 3-Hydroxyglutaryl-[acp] methyl ester. 3-Ketoglutaryl-[acp] methyl ester + NADPH + H+ <=> 3-Hydroxyglutaryl-[acp] methyl ester + NADP+ (R10116, EC 1.1.1.100). Catalysed by 3-oxoacyl-[acyl-carrier protein] reductase: GLX_00400, GLX_06520.
Step 4: 3-Hydroxyglutaryl-[acp] methyl ester => Enoylglutaryl-[acp] methyl ester. 3-Hydroxyglutaryl-[acp] methyl ester <=> Enoylglutaryl-[acp] methyl ester + H2O (R10117, EC 4.2.1.59). Catalysed by 3-hydroxyacyl-[acyl-carrier-protein] dehydratase: GLX_25860.
Step 5: Enoylglutaryl-[acp] methyl ester => Glutaryl-[acp] methyl ester. Enoylglutaryl-[acp] methyl ester + NADPH + H+ <=> Glutaryl-[acp] methyl ester + NADP+ (R10118, EC 1.3.1.10). Catalysed by enoyl-[acyl-carrier protein] reductase I: GLX_06170.
Step 6: Glutaryl-[acp] methyl ester => 3-Ketopimeloyl-[acp] methyl ester. Glutaryl-[acp] methyl ester + Malonyl-[acyl-carrier protein] <=> 3-Ketopimeloyl-[acp] methyl ester + CO2 + Acyl-carrier protein (R10119, EC 2.3.1.179). Catalysed by 3-oxoacyl-[acyl-carrier-protein] synthase II: GLX_00420.
Step 7: 3-Ketopimeloyl-[acp] methyl ester => 3-Hydroxypimeloyl-[acp] methyl ester. 3-Ketopimeloyl-[acp] methyl ester + NADPH + H+ <=> 3-Hydroxypimeloyl-[acp] methyl ester + NADP+ (R10120, EC 1.1.1.100). Catalysed by 3-oxoacyl-[acyl-carrier protein] reductase: GLX_00400, GLX_06520.
Step 8: 3-Hydroxypimeloyl-[acp] methyl ester => Enoylpimeloyl-[acp] methyl ester. 3-Hydroxypimeloyl-[acp] methyl ester <=> Enoylpimeloyl-[acp] methyl ester + H2O (R10121, EC 4.2.1.59). Catalysed by 3-hydroxyacyl-[acyl-carrier-protein] dehydratase: GLX_25860.
Step 9: Enoylpimeloyl-[acp] methyl ester => Pimeloyl-[acyl-carrier protein] methyl ester. Enoylpimeloyl-[acp] methyl ester + NADPH + H+ <=> Pimeloyl-[acyl-carrier protein] methyl ester + NADP+ (R10122, EC 1.3.1.10). Catalysed by enoyl-[acyl-carrier protein] reductase I: GLX_06170.
Step 10: Pimeloyl-[acyl-carrier protein] methyl ester => Pimeloyl-[acyl-carrier protein]. Pimeloyl-[acyl-carrier protein] methyl ester + H2O <=> Pimeloyl-[acyl-carrier protein] + Methanol (R09725, EC 3.1.1.85). Catalysed by pimeloyl-[acyl-carrier protein] methyl ester esterase: GLX_05860.

## Biotin biosynthesis, pimeloyl-ACP/CoA => biotin (module M00123, complete in this genome)
Step 1: Pimeloyl-[acyl-carrier protein] => 8-Amino-7-oxononanoate. Pimeloyl-[acyl-carrier protein] + L-Alanine <=> 8-Amino-7-oxononanoate + Acyl-carrier protein + CO2 (R10124, EC 2.3.1.47). Catalysed by 8-amino-7-oxononanoate synthase: GLX_05850.
Step 2: New starting compound: Pimeloyl-CoA => 8-Amino-7-oxononanoate. Pimeloyl-CoA + L-Alanine <=> 8-Amino-7-oxononanoate + CoA + CO2 (R03210, EC 2.3.1.47). Catalysed by 8-amino-7-oxononanoate synthase: GLX_05850.
Step 3: 8-Amino-7-oxononanoate => 7,8-Diaminononanoate. S-Adenosyl-L-methionine + 8-Amino-7-oxononanoate <=> S-Adenosyl-4-methylthio-2-oxobutanoate + 7,8-Diaminononanoate (R03231, EC 2.6.1.62). Catalysed by adenosylmethionine---8-amino-7-oxononanoate aminotransferase: GLX_05840.
Step 4: 7,8-Diaminononanoate => Dethiobiotin. ATP + 7,8-Diaminononanoate + CO2 <=> ADP + Orthophosphate + Dethiobiotin (R03182, EC 6.3.3.3). Catalysed by dethiobiotin synthetase: GLX_05870.
Step 5: Dethiobiotin => Biotin. Dethiobiotin + Sulfur donor + 2 S-Adenosyl-L-methionine + 2 e- + 2 H+ <=> Biotin + 2 L-Methionine + 2 5'-Deoxyadenosine (R01078, EC 2.8.1.6). Catalysed by biotin synthase: GLX_00310.

## Further reactions
  8-Amino-7-(carboxyamino)nonanoate => Dethiobiotin. 8-Amino-7-(carboxyamino)nonanoate + ATP <=> Dethiobiotin + ADP + Orthophosphate (R12934, EC 6.3.3.3). Catalysed by dethiobiotin synthetase: GLX_05870.
  Biotin => Biotinyl-5'-AMP. ATP + Biotin <=> Diphosphate + Biotinyl-5'-AMP (R01074, EC 6.3.4.15). Catalysed by BirA family transcriptional regulator, biotin operon repressor / biotin---[acetyl-CoA-carboxylase] ligase: GLX_08640.
  Biotinyl-5'-AMP => Holo-[carboxylase]. Biotinyl-5'-AMP + Apo-[carboxylase] <=> AMP + Holo-[carboxylase] (R05145, EC 6.3.4.15). Catalysed by BirA family transcriptional regulator, biotin operon repressor / biotin---[acetyl-CoA-carboxylase] ligase: GLX_08640.

## Other genes on the map
  GLX_00540: serine palmitoyltransferase [K00654; EC 2.3.1.50]

## Modules complete in this genome
  Biotin biosynthesis, pimeloyl-ACP/CoA => biotin (M00123)
  Pimeloyl-ACP biosynthesis, BioC-BioH pathway, malonyl-ACP => pimeloyl-ACP (M00572)
